One subsystem of EMBL GEMs Tropicibacter litoreus R37 CECT 7639, a genome-scale metabolic model of Tropicibacter litoreus R37 CECT 7639: 4 reactions and 4 genes.
The model file names no subsystems; reactions are grouped by the subsystem or pathway that their identifiers have in BiGG, VMH, KEGG or MetaCyc, so a group may be only a fragment of its pathway.

1. 3-hydroxyacyl-CoA dehydratase (3-hydroxyisobutyryl-CoA) (mitochondria), EC 4.2.1.17
   H2O + 2-Methylprop-2-enoyl-CoA => (S)-3-Hydroxyisobutyryl-CoA  (cytosol)

2. 2 Methylprop 2 enoyl CoA  2 Methylbut 2 enoyl CoA, EC 4.2.1.17
   H2O + Trans-2-Methylbut-2-enoyl-CoA <=> (S)-3-Hydroxy-2-methylbutyryl-CoA  (cytosol)
   Genes: WP_085794539.1 or WP_085795027.1

3. 3 hydroxyacyl CoA dehydrogenase  2 Methylacetoacetyl CoA, EC 1.1.1.35
   Nicotinamide adenine dinucleotide + (S)-3-Hydroxy-2-methylbutyryl-CoA <=> H+ + Nicotinamide adenine dinucleotide - reduced + 2-Methyl-3-acetoacetyl-CoA  (cytosol)
   Genes: WP_085794579.1

4. 2-Methylacetyl-CoA thiolase, EC 2.3.1.9
   Coenzyme A + 2-Methyl-3-acetoacetyl-CoA => Acetyl-CoA + Propanoyl-CoA  (cytosol)
   Genes: WP_085797378.1

Genes: WP_085794539.1, WP_085795027.1, WP_085794579.1, WP_085797378.1

Subsystem: Valine, leucine and isoleucine degradation